Chromatin organisation > DNA methylation > RNA-independent DNA methylation > BRAT1-BRP1 anti-silencing regulator complex > component BRP1
Brassica oleracea, MapMan bin assignment (PLAZA 5.0)

Identifier: 12.5.2.6.2
Parent bin: Chromatin organisation > DNA methylation > RNA-independent DNA methylation > BRAT1-BRP1 anti-silencing regulator complex

Genes assigned to this bin (1):
- BolC3t17015H
